L-kynurenine degradation in Pseudoblastomonas halimionae

Class: Amino-acid degradation. Proteins placed by automatic annotation (unreviewed entries).

Sub-pathway: L-alanine and anthranilate from L-kynurenine
Step 1 of 1: kynureninase (EC 3.7.1.3). Genes: kynU (GRI68_08955, A0A6I4U2Z7)
  3-hydroxy-L-kynurenine + H2O = 3-hydroxyanthranilate + L-alanine + H(+) [RHEA:25143]
  L-kynurenine + H2O = anthranilate + L-alanine + H(+) [RHEA:16813]
